Organism: Crenothrix polyspora. Proteins placed by automatic annotation (unreviewed entries).

Other members. Genes: shc (CRENPOLYSF2_1160010, A0A1R4GZP3), shc (CRENPOLYSF1_1140006, A0A1R4H034)

Pathway: hopanoid biosynthesis (secondary metabolite biosynthesis) in Crenothrix polyspora.
